ABC transporters - Streptomyces camelliae
KEGG pathway scaj02010
Organism: Streptomyces camelliae (Prokaryotes > Bacteria > Actinomycetota > Streptomyces)
Genes are placed on KEGG's reference pathway by orthology. The organism may not use every step.
Class: Environmental Information Processing > Membrane transport

[Interactions and regulation (reference wiring, genes placed by orthology)]
- Key: -> activation, -| inhibition, => induced expression, =| repressed expression, --- binding, -+- dissociation, ..> indirect effect, -/- lost interaction, ... state change.
- Orthophosphate is linked to the complex of pstB + pstA + pstC + pstS (relation type not given)
- Teichoic acid is linked to the complex of O1G22_06960 [tagH]/O1G22_25550 [tagH] + O1G22_06965 [tagG]/O1G22_25555 [tagG] (relation type not given)
- Alkanesulfonate is linked to the complex of O1G22_09740 [ssuB] group (O1G22_09740 [ssuB], O1G22_11185 [ssuB], O1G22_17605 [ssuB], O1G22_25710 [ssuB], O1G22_27840 [ssuB], O1G22_36185 [ssuB]) + O1G22_09745 [ssuC] group (O1G22_09745 [ssuC], O1G22_11180 [ssuC], O1G22_17600 [ssuC], O1G22_25705 [ssuC], O1G22_27845 [ssuC], O1G22_36190 [ssuC]) + O1G22_02415 [ssuA] group (O1G22_02415 [ssuA], O1G22_09735 [ssuA], O1G22_11175 [ssuA], O1G22_17595 [ssuA], O1G22_25700 [ssuA], O1G22_27850 [ssuA], O1G22_36180 [ssuA]) (relation type not given)
- Hemine is linked to the complex of O1G22_28450 [hrtA] + O1G22_28445 [hrtB] (relation type not given)
- Oleandomycin is linked to the complex of O1G22_29785 [oleC4] + O1G22_29780 [oleC5] (relation type not given)
- Spermidine/Putrescine is linked to the complex of O1G22_12190 [potA] + O1G22_12185 [potB] + O1G22_12180 [potC] + O1G22_12195 [potD]/O1G22_12360 [potD] (relation type not given)
- Thiamine is linked to the complex of O1G22_12400 [thiQ] + O1G22_12405 [thiP] + O1G22_12410 [thiB] (relation type not given)
- Molybdate is linked to the complex of O1G22_34920 [modC] + modB + modA (relation type not given)
- L-Glutamate is linked to the complex of O1G22_08435 [gluA]/O1G22_11480 [gluA] + O1G22_08420 [gluD]/O1G22_11495 [gluD] + O1G22_08425 [gluC]/O1G22_11490 [gluC] + O1G22_08430 [gluB]/O1G22_11485 [gluB] (relation type not given)
- 2-Aminoethylphosphonate is linked to the complex of O1G22_26490 [phnV] + O1G22_26480 [phnT] + O1G22_26495 [phnS] + O1G22_26485 [phnU] (relation type not given)
- Maltose/Maltodextrin is linked to msiK/O1G22_33130 [msmX] (relation type not given)
- Betaine/Choline/L-Proline is linked to the complex of O1G22_16345 [proV]/O1G22_39800 [proV] + O1G22_16340 [proW]/O1G22_39805 [proW] + O1G22_16335 [proX]/O1G22_39810 [proX] (relation type not given)
- Betaine/Choline/L-Proline is linked to the complex of O1G22_05765 [opuA]/O1G22_09970 [opuA] + O1G22_05775 [opuBD] group (O1G22_05775 [opuBD], O1G22_05780 [opuBD], O1G22_09960 [opuBD], O1G22_09965 [opuBD]) + O1G22_05770 [opuC]/O1G22_09935 [opuC] (relation type not given)
- Galactose oligosaccharide/Cyclomaltodextrin/Maltodextrin is linked to the complex of msiK/O1G22_33130 [msmX] + O1G22_29915 [ganQ] + O1G22_29910 [ganP] + O1G22_29905 [cycB] (relation type not given)
- L-Valine/L-Leucine/L-Isoleucine is linked to the complex of O1G22_31240 [livF] + O1G22_31245 [livG] + O1G22_31250 [livM] + O1G22_31255 [livH] + O1G22_23570 [livK]/O1G22_31260 [livK] (relation type not given)
- Melibiose/Raffinose/Isomaltotriose is linked to the complex of msiK/O1G22_33130 [msmX] + O1G22_10190 [msmG] group (O1G22_10190 [msmG], O1G22_24100 [msmG], O1G22_25670 [msmG], O1G22_34985 [msmG]) + O1G22_10195 [msmF] group (O1G22_10195 [msmF], O1G22_24105 [msmF], O1G22_25675 [msmF], O1G22_34980 [msmF]) + O1G22_10200 [msmE] group (O1G22_10200 [msmE], O1G22_24110 [msmE], O1G22_25680 [msmE], O1G22_34975 [msmE]) (relation type not given)
- Mannitol/D-Sorbitol is linked to the complex of msiK/O1G22_33130 [msmX] + O1G22_31990 [smoG] + O1G22_31995 [smoF] + O1G22_32000 [smoE] (relation type not given)
- D-Methionine is linked to the complex of O1G22_33950 [metN] + O1G22_33955 [metI] + O1G22_33960 [metQ] (relation type not given)
- Sucrose/Maltose/alpha,alpha-Trehalose is linked to the complex of O1G22_09290 [aglE]/O1G22_25610 [aglE]/O1G22_31775 [aglE] + msiK/O1G22_33130 [msmX] + O1G22_25600 [aglG]/O1G22_31785 [aglG] + O1G22_25605 [aglF]/O1G22_31780 [aglF] (relation type not given)
- Digalacturonate is linked to the complex of O1G22_05020 [aguG] + O1G22_05025 [aguF] + O1G22_05030 [aguE] (relation type not given)
- Aldotetraouronic acid is linked to the complex of O1G22_00305 [lplC]/O1G22_12115 [lplC] + O1G22_00310 [lplB]/O1G22_01300 [lplB]/O1G22_12120 [lplB] + O1G22_00315 [lplA]/O1G22_01295 [lplA]/O1G22_12125 [lplA] (relation type not given)
- Oligopeptide is linked to the complex of O1G22_15055 [oppF] + O1G22_15060 [oppD]/O1G22_23005 [oppD] + O1G22_15070 [oppC] + O1G22_15075 [oppB] + O1G22_15080 [oppA] (relation type not given)
- alpha,alpha-Trehalose/Maltose is linked to O1G22_31765 [thuE] (relation type not given)
- N-Acetyl-D-glucosamine is linked to the complex of O1G22_10260 [ngcG] + O1G22_10265 [ngcF] + ngcE (relation type not given)
- Cellobiose is linked to the complex of msiK/O1G22_33130 [msmX] + O1G22_07350 [cebG]/O1G22_26710 [cebG] + O1G22_07345 [cebF]/O1G22_26715 [cebF] + O1G22_07340 [cebE]/O1G22_26720 [cebE] (relation type not given)
- alpha-1,5-L-Arabinobiose/alpha-1,5-L-Arabinotriose/alpha-1,5-L-Arabinotetraose is linked to msiK/O1G22_33130 [msmX] (relation type not given)
- Chitobiose is linked to the complex of O1G22_10410 [dasC] + O1G22_10415 [dasB] + O1G22_05940 [dasA]/O1G22_10420 [dasA] + msiK/O1G22_33130 [msmX] (relation type not given)
- Phospholipid is linked to the complex of O1G22_07760 [mlaF] + O1G22_07765 [mlaE]/O1G22_07770 [mlaE] + O1G22_07775 [mlaD] group (O1G22_07775 [mlaD], O1G22_07780 [mlaD], O1G22_07785 [mlaD], O1G22_07790 [mlaD], O1G22_07795 [mlaD], O1G22_07800 [mlaD]) (relation type not given)
- Coelichelin/Fe-enterobactin is linked to the complex of O1G22_26820 [desE] + O1G22_32680 [fepD] + O1G22_32690 [fepC] + O1G22_32685 [fepG] (relation type not given)
- D-Glucose/D-Mannose is linked to msiK/O1G22_33130 [msmX] (relation type not given)
- Adenosine/Inosine/Uridine is linked to the complex of O1G22_16070 [bmpA] + O1G22_16055 [nupC] + O1G22_16065 [nupA] + O1G22_16060 [nupB] (relation type not given)
- Zinc cation is linked to the complex of O1G22_08585 [znuC]/O1G22_28495 [znuC] + O1G22_08580 [znuB]/O1G22_28490 [znuB] + O1G22_28500 [znuA] (relation type not given)
- D-Xylose is linked to the complex of O1G22_07675 [xylG]/O1G22_08995 [xylG]/O1G22_10245 [xylG] + O1G22_09000 [xylH]/O1G22_10240 [xylH] + O1G22_08980 [xylF] group (O1G22_08980 [xylF], O1G22_08990 [xylF], O1G22_10250 [xylF], O1G22_19665 [xylF], O1G22_20160 [xylF]) (relation type not given)
- AI-2/D-Ribose/D-Xylose is linked to the complex of O1G22_02340 [rbsA]/O1G22_07580 [rbsA]/O1G22_27100 [rbsA] + O1G22_02345 [rbsC]/O1G22_07575 [rbsC] + O1G22_02350 [rbsB] group (O1G22_02350 [rbsB], O1G22_03465 [rbsB], O1G22_06140 [rbsB], O1G22_07570 [rbsB], O1G22_09005 [rbsB], O1G22_27095 [rbsB]) (relation type not given)
- Cobalt ion is linked to the complex of cbiQ + O1G22_24630 [cbiM] + O1G22_24620 [cbiO] (relation type not given)
- Nickel is linked to the complex of cbiQ + O1G22_24630 [cbiM] + O1G22_24620 [cbiO] (relation type not given)
- Biotin is linked to O1G22_27860 [bioY] (relation type not given)
- D-Fructose is linked to the complex of O1G22_09020 [frcA] + O1G22_07685 [frcC]/O1G22_09025 [frcC] + O1G22_07680 [frcB]/O1G22_09030 [frcB] (relation type not given)
- D-Rhamnose is linked to the complex of O1G22_05725 [rhaT] + O1G22_05715 [rhaQ] + O1G22_05720 [rhaP] + rhaS (relation type not given)
- Biotin is linked to the complex of O1G22_29370 [ecfT] + O1G22_27860 [bioY] (relation type not given)

[Genes]
- O1G22_31245: ABC transporter ATP-binding protein [K01995]
- O1G22_31240: ABC transporter ATP-binding protein [K01996]
- O1G22_31255: branched-chain amino acid ABC transporter permease [K01997]
- O1G22_31250: branched-chain amino acid ABC transporter permease [K01998]
- O1G22_23570: ABC transporter substrate-binding protein [K01999]
- O1G22_31260: branched-chain amino acid ABC transporter substrate-binding protein [K01999]
- O1G22_16345: glycine betaine/L-proline ABC transporter ATP-binding protein [K02000; EC 7.6.2.9]
- O1G22_39800: glycine betaine/L-proline ABC transporter ATP-binding protein [K02000; EC 7.6.2.9]
- O1G22_16340: ABC transporter permease subunit [K02001]
- O1G22_39805: ABC transporter permease subunit [K02001]
- O1G22_16335: ABC transporter substrate-binding protein [K02002]
- O1G22_39810: ABC transporter substrate-binding protein [K02002]
- O1G22_24620: ABC transporter ATP-binding protein [K02006]
- O1G22_24630: energy-coupling factor ABC transporter permease [K02007]
- cbiQ (O1G22_24625): (GenBank) cobalt ECF transporter T component CbiQ [K02008]
- O1G22_34920: ABC transporter ATP-binding protein [K02017; EC 7.3.2.5]
- modB (O1G22_34925): (GenBank) molybdate ABC transporter permease subunit [K02018]
- modA (O1G22_34930): (GenBank) molybdate ABC transporter substrate-binding protein [K02020]
- pstB (O1G22_22485): (GenBank) phosphate ABC transporter ATP-binding protein PstB [K02036; EC 7.3.2.1]
- pstC (O1G22_22475): (GenBank) phosphate ABC transporter permease subunit PstC [K02037]
- pstA (O1G22_22480): (GenBank) phosphate ABC transporter permease PstA [K02038]
- pstS (O1G22_22470): (GenBank) phosphate ABC transporter substrate-binding protein PstS [K02040]
- O1G22_12400: ABC transporter ATP-binding protein [K02062; EC 7.6.2.15]
- O1G22_12405: iron ABC transporter permease [K02063]
- O1G22_12410: thiamine ABC transporter substrate-binding protein [K02064]
- O1G22_07760: ABC transporter ATP-binding protein [K02065]
- O1G22_07765: ABC transporter permease [K02066]
- O1G22_07770: ABC transporter permease [K02066]
- O1G22_07775: MCE family protein [K02067]
- O1G22_07780: MCE family protein [K02067]
- O1G22_07785: MCE family protein [K02067]
- O1G22_07790: MCE family protein [K02067]
- O1G22_07795: MCE family protein [K02067]
- O1G22_07800: MlaD family protein [K02067]
- O1G22_33950: ATP-binding cassette domain-containing protein [K02071]
- O1G22_33955: ABC transporter permease [K02072]
- O1G22_33960: MetQ/NlpA family ABC transporter substrate-binding protein [K02073]
- O1G22_27860: biotin transporter BioY [K03523]
- O1G22_05770: ABC transporter substrate-binding protein [K05845]
- O1G22_09935: ABC transporter substrate-binding protein [K05845]
- O1G22_05775: ABC transporter permease [K05846]
- O1G22_05780: ABC transporter permease [K05846]
- O1G22_09960: ABC transporter permease [K05846]
- O1G22_09965: ABC transporter permease subunit [K05846]
- O1G22_05765: betaine/proline/choline family ABC transporter ATP-binding protein [K05847; EC 7.6.2.9]
- O1G22_09970: ABC transporter ATP-binding protein [K05847; EC 7.6.2.9]
- rbsD (O1G22_27085): (GenBank) D-ribose pyranase [K06726; EC 5.4.99.62]
- O1G22_16070: BMP family ABC transporter substrate-binding protein [K07335]
- O1G22_06965: ABC transporter permease [K09692]
- O1G22_25555: ABC transporter permease [K09692]
- O1G22_06960: ABC transporter ATP-binding protein [K09693; EC 7.5.2.4]
- O1G22_25550: ABC transporter ATP-binding protein [K09693; EC 7.5.2.4]
- ftsX (O1G22_25650): (GenBank) permease-like cell division protein FtsX [K09811]
- ftsE (O1G22_25645): (GenBank) cell division ATP-binding protein FtsE [K09812]
- O1G22_28445: ABC transporter permease [K09813]
- O1G22_28450: ABC transporter ATP-binding protein [K09814; EC 7.6.2.-]
- O1G22_28500: metal ABC transporter substrate-binding protein [K09815]
- O1G22_08580: metal ABC transporter permease [K09816]
- O1G22_28490: metal ABC transporter permease [K09816]
- O1G22_08585: ABC transporter ATP-binding protein [K09817; EC 7.2.2.20]
- O1G22_28495: metal ABC transporter ATP-binding protein [K09817; EC 7.2.2.20]
- O1G22_08430: glutamate ABC transporter substrate-binding protein [K10005]
- O1G22_11485: glutamate ABC transporter substrate-binding protein [K10005]
- O1G22_08425: amino acid ABC transporter permease [K10006]
- O1G22_11490: amino acid ABC transporter permease [K10006]
- O1G22_08420: amino acid ABC transporter permease [K10007]
- O1G22_11495: amino acid ABC transporter permease [K10007]
- O1G22_08435: amino acid ABC transporter ATP-binding protein [K10008; EC 7.4.2.1]
- O1G22_11480: amino acid ABC transporter ATP-binding protein [K10008; EC 7.4.2.1]
- msiK (O1G22_22975): (GenBank) diacetylchitobiose ABC transporter ATP-binding protein MsiK [K10112; EC 7.5.2.-]
- O1G22_33130: ABC transporter ATP-binding protein [K10112; EC 7.5.2.-]
- O1G22_10200: ABC transporter substrate-binding protein [K10117]
- O1G22_24110: extracellular solute-binding protein [K10117]
- O1G22_25680: extracellular solute-binding protein [K10117]
- O1G22_34975: extracellular solute-binding protein [K10117]
- O1G22_10195: sugar ABC transporter permease [K10118]
- O1G22_24105: sugar ABC transporter permease [K10118]
- O1G22_25675: sugar ABC transporter permease [K10118]
- O1G22_34980: sugar ABC transporter permease [K10118]
- O1G22_10190: carbohydrate ABC transporter permease [K10119]
- O1G22_24100: carbohydrate ABC transporter permease [K10119]
- O1G22_25670: carbohydrate ABC transporter permease [K10119]
- O1G22_34985: carbohydrate ABC transporter permease [K10119]
- ngcE (O1G22_10270): (GenBank) N-acetylglucosamine/diacetylchitobiose ABC transporter substrate-binding protein [K10200]
- O1G22_10265: sugar ABC transporter permease [K10201]
- O1G22_10260: carbohydrate ABC transporter permease [K10202]
- O1G22_32000: sugar ABC transporter substrate-binding protein [K10227]
- O1G22_31995: sugar ABC transporter permease [K10228]
- O1G22_31990: carbohydrate ABC transporter permease [K10229]
- O1G22_09290: ABC transporter substrate-binding protein [K10232]
- O1G22_25610: ABC transporter substrate-binding protein [K10232]
- O1G22_31775: ABC transporter substrate-binding protein [K10232]
- O1G22_25605: sugar ABC transporter permease [K10233]
- O1G22_31780: ABC transporter permease subunit [K10233]
- O1G22_25600: carbohydrate ABC transporter permease [K10234]
- O1G22_31785: carbohydrate ABC transporter permease [K10234]
- O1G22_31765: ABC transporter substrate-binding protein [K10236]
- O1G22_07340: extracellular solute-binding protein [K10240]
- O1G22_26720: extracellular solute-binding protein [K10240]
- O1G22_07345: sugar ABC transporter permease [K10241]
- O1G22_26715: sugar ABC transporter permease [K10241]
- O1G22_07350: carbohydrate ABC transporter permease [K10242]
- O1G22_26710: carbohydrate ABC transporter permease [K10242]
- O1G22_02350: substrate-binding domain-containing protein [K10439]
- O1G22_03465: sugar ABC transporter substrate-binding protein [K10439]
- O1G22_06140: sugar ABC transporter substrate-binding protein [K10439]
- O1G22_07570: substrate-binding domain-containing protein [K10439]
- O1G22_09005: sugar ABC transporter substrate-binding protein [K10439]
- O1G22_27095: substrate-binding domain-containing protein [K10439]
- O1G22_02345: ABC transporter permease [K10440]
- O1G22_07575: ABC transporter permease [K10440]
- O1G22_02340: sugar ABC transporter ATP-binding protein [K10441; EC 7.5.2.7]
- O1G22_07580: sugar ABC transporter ATP-binding protein [K10441; EC 7.5.2.7]
- O1G22_27100: sugar ABC transporter ATP-binding protein [K10441; EC 7.5.2.7]
- O1G22_08980: substrate-binding domain-containing protein [K10543]
- O1G22_08990: substrate-binding domain-containing protein [K10543]
- O1G22_10250: substrate-binding domain-containing protein [K10543]
- O1G22_19665: substrate-binding domain-containing protein [K10543]
- O1G22_20160: substrate-binding domain-containing protein [K10543]
- O1G22_09000: sugar ABC transporter permease [K10544]
- O1G22_10240: sugar ABC transporter permease [K10544]
- O1G22_07675: ATP-binding cassette domain-containing protein [K10545; EC 7.5.2.10]
- O1G22_08995: ATP-binding cassette domain-containing protein [K10545; EC 7.5.2.10]
- O1G22_10245: ATP-binding cassette domain-containing protein [K10545; EC 7.5.2.10]
- chvE (O1G22_28965): (GenBank) sugar ABC transporter substrate-binding protein [K10546]
- gguB (O1G22_28955): (GenBank) sugar ABC transporter permease [K10547]
- gguA (O1G22_28960): (GenBank) sugar ABC transporter ATP-binding protein [K10548; EC 7.5.2.-]
- O1G22_07680: substrate-binding domain-containing protein [K10552]
- O1G22_09030: substrate-binding domain-containing protein [K10552]
- O1G22_07685: ABC transporter permease [K10553]
- O1G22_09025: ABC transporter permease [K10553]
- O1G22_09020: ATP-binding cassette domain-containing protein [K10554]
- rhaS (O1G22_05710): (GenBank) rhamnose ABC transporter substrate-binding protein [K10559]
- O1G22_05720: ABC transporter permease [K10560]
- O1G22_05715: ABC transporter permease [K10561]
- O1G22_05725: sugar ABC transporter ATP-binding protein [K10562; EC 7.5.2.-]
- O1G22_15055: dipeptide ABC transporter ATP-binding protein [K10823]
- O1G22_12195: spermidine/putrescine ABC transporter substrate-binding protein [K11069]
- O1G22_12360: extracellular solute-binding protein [K11069]
- O1G22_12180: ABC transporter permease [K11070]
- O1G22_12185: ABC transporter permease [K11071]
- O1G22_12190: ABC transporter ATP-binding protein [K11072; EC 7.6.2.11]
- O1G22_26495: 2-aminoethylphosphonate ABC transporter substrate-binding protein [K11081]
- O1G22_26490: ABC transporter permease subunit [K11082]
- O1G22_26485: 2-aminoethylphosphonate ABC transporter permease subunit [K11083]
- O1G22_26480: ABC transporter ATP-binding protein [K11084]
- O1G22_02415: ABC transporter substrate-binding protein [K15553]
- O1G22_09735: aliphatic sulfonate ABC transporter substrate-binding protein [K15553]
- O1G22_11175: ABC transporter substrate-binding protein [K15553]
- O1G22_17595: ABC transporter substrate-binding protein [K15553]
- O1G22_25700: ABC transporter substrate-binding protein [K15553]
- O1G22_27850: ABC transporter substrate-binding protein [K15553]
- O1G22_36180: ABC transporter substrate-binding protein [K15553]
- O1G22_09745: ABC transporter permease [K15554]
- O1G22_11180: ABC transporter permease [K15554]
- O1G22_17600: ABC transporter permease [K15554]
- O1G22_25705: ABC transporter permease [K15554]
- O1G22_27845: ABC transporter permease [K15554]
- O1G22_36190: ABC transporter permease [K15554]
- O1G22_09740: ABC transporter ATP-binding protein [K15555; EC 7.6.2.14]
- O1G22_11185: ABC transporter ATP-binding protein [K15555; EC 7.6.2.14]
- O1G22_17605: ABC transporter ATP-binding protein [K15555; EC 7.6.2.14]
- O1G22_25710: ABC transporter ATP-binding protein [K15555; EC 7.6.2.14]
- O1G22_27840: ABC transporter ATP-binding protein [K15555; EC 7.6.2.14]
- O1G22_36185: ABC transporter ATP-binding protein [K15555; EC 7.6.2.14]
- O1G22_15080: ABC transporter substrate-binding protein [K15580]
- O1G22_15075: ABC transporter permease [K15581]
- O1G22_15070: ABC transporter permease [K15582]
- O1G22_15060: ABC transporter ATP-binding protein [K15583]
- O1G22_23005: ABC transporter ATP-binding protein [K15583]
- O1G22_29905: extracellular solute-binding protein [K15770]
- O1G22_29910: sugar ABC transporter permease [K15771]
- O1G22_29915: ABC transporter permease subunit [K15772]
- O1G22_41335: ATP-binding cassette domain-containing protein [K16012]
- O1G22_41340: ATP-binding cassette domain-containing protein [K16013]
- cydD (O1G22_21415): (GenBank) thiol reductant ABC exporter subunit CydD [K16014]
- O1G22_29370: energy-coupling factor transporter transmembrane component T [K16785]
- O1G22_05030: extracellular solute-binding protein [K17241]
- O1G22_05025: sugar ABC transporter permease [K17242]
- O1G22_05020: carbohydrate ABC transporter permease [K17243]
- O1G22_00315: Tat pathway signal sequence domain protein [K17318]
- O1G22_01295: extracellular solute-binding protein [K17318]
- O1G22_12125: extracellular solute-binding protein [K17318]
- O1G22_00310: ABC transporter permease subunit [K17319]
- O1G22_01300: ABC transporter permease subunit [K17319]
- O1G22_12120: ABC transporter permease subunit [K17319]
- O1G22_00305: carbohydrate ABC transporter permease [K17320]
- O1G22_12115: carbohydrate ABC transporter permease [K17320]
- O1G22_05940: extracellular solute-binding protein [K17329]
- O1G22_10420: extracellular solute-binding protein [K17329]
- O1G22_10415: sugar ABC transporter permease [K17330]
- O1G22_10410: carbohydrate ABC transporter permease [K17331]
- O1G22_29785: ATP-binding cassette domain-containing protein [K18232]
- O1G22_29780: ABC transporter permease [K18233]
- O1G22_28720: ABC transporter ATP-binding protein [K18887]
- O1G22_28715: ABC transporter ATP-binding protein [K18888]
- O1G22_32680: iron chelate uptake ABC transporter family permease subunit [K23186]
- O1G22_32685: iron chelate uptake ABC transporter family permease subunit [K23187]
- O1G22_32690: ABC transporter ATP-binding protein [K23188; EC 7.2.2.17, 7.2.2.-]
- O1G22_16060: ABC transporter permease [K23535]
- O1G22_16055: ABC transporter permease [K23536]
- O1G22_16065: ABC transporter ATP-binding protein [K23537]
- O1G22_26820: ABC transporter substrate-binding protein [K25287]
